Beta-ketoadipate pathway in Pseudomonas putida

Class: Aromatic compound metabolism. Proteins placed by automatic annotation (unreviewed entries).

Sub-pathway: 5-oxo-4,5-dihydro-2-furylacetate from catechol
Step 1 of 3: catechol 1,2-dioxygenase (EC 1.13.11.1). Genes: BGP82_14970 (Q51433), catA (Q51960), Q52041, KF715C_ch28420 (A0A1L7ND75), KF715C_ch31700 (A0A1L7NE70)
  catechol + O2 = cis,cis-muconate + 2 H(+) [RHEA:23852]
Step 3 of 3: muconolactone Delta-isomerase (EC 5.3.3.4). Genes: KF715C_ch31710 (A0A166K878)
  (S)-muconolactone = (4,5-dihydro-5-oxofuran-2-yl)-acetate [RHEA:12348]

Sub-pathway: acetyl-CoA and succinyl-CoA from 3-oxoadipate
Step 1 of 2: 3-oxoadipate CoA-transferase (EC 2.8.3.6). Genes: camF1 (M5AXK7), camF2 (M5B4L8), KF715C_ch37000 (A0A179RID9), KF715C_ch27090 (A0A1L7NCY7), KF715C_ch28880 (A0A1L7NDA6), KF715C_ch28870 (A0A1L7NDB6), KF715C_ch36990 (A0A1L7NFU0)
  3-oxoadipate + succinyl-CoA = 3-oxoadipyl-CoA + succinate [RHEA:12048]
